Novobiocin biosynthesis - Endozoicomonas euniceicola
KEGG pathway eei00401
Organism: Endozoicomonas euniceicola (Prokaryotes > Bacteria > other Gammaproteobacteria > Endozoicomonas)
The steps and any description are KEGG's general ones. This genome's genes are matched to them by orthology.
Class: Metabolism > Biosynthesis of other secondary metabolites

## Reactions
  L-Tyrosine <=> 3-(4-Hydroxyphenyl)pyruvate. L-Tyrosine + 2-Oxoglutarate <=> 3-(4-Hydroxyphenyl)pyruvate + L-Glutamate (R00734, EC 2.6.1.1, 2.6.1.9). Catalysed by aspartate aminotransferase: NX720_22835, NX720_16140; histidinol-phosphate aminotransferase: hisC (NX720_22725).
  Prephenate => 3-(4-Hydroxyphenyl)pyruvate. Prephenate + NAD+ <=> 3-(4-Hydroxyphenyl)pyruvate + CO2 + NADH + H+ (R01728, EC 1.3.1.12). Catalysed by cyclohexadieny/prephenate dehydrogenase / 3-phosphoshikimate 1-carboxyvinyltransferase: NX720_22730.
